# Amino sugar and nucleotide sugar metabolism - Poecilia latipinna (sailfin molly)
KEGG pathway plai00520
Organism: Poecilia latipinna (sailfin molly) (Eukaryotes > Animals > Fishes > other Teleostei)
Genes are placed on KEGG's reference pathway by orthology. The organism may not use every step.
Class: Metabolism > Glycan biosynthesis and metabolism

UDP-GlcNAc biosynthesis, eukaryotes, Fru-6P => UDP-GlcNAc (module M00892, complete in this genome)
1) D-Fructose 6-phosphate => D-Glucosamine 6-phosphate. L-Glutamine + D-Fructose 6-phosphate <=> L-Glutamate + D-Glucosamine 6-phosphate (R00768, EC 2.6.1.16). Catalysed by glutamine---fructose-6-phosphate transaminase (isomerizing): gfpt1 (106938128), gfpt2 (106954975).
2) D-Glucosamine 6-phosphate => N-Acetyl-D-glucosamine 6-phosphate. Acetyl-CoA + D-Glucosamine 6-phosphate <=> CoA + N-Acetyl-D-glucosamine 6-phosphate (R02058, EC 2.3.1.4). Catalysed by glucosamine-phosphate N-acetyltransferase: gnpnat1 (106945606).
3) N-Acetyl-D-glucosamine 6-phosphate <=> N-Acetyl-alpha-D-glucosamine 1-phosphate (R08193, EC 5.4.2.3). Catalysed by phosphoacetylglucosamine mutase: pgm3 (106956486).
4) N-Acetyl-alpha-D-glucosamine 1-phosphate => UDP-N-acetyl-alpha-D-glucosamine. UTP + N-Acetyl-alpha-D-glucosamine 1-phosphate <=> Diphosphate + UDP-N-acetyl-alpha-D-glucosamine (R00416, EC 2.7.7.23). Catalysed by UDP-N-acetylglucosamine/UDP-N-acetylgalactosamine diphosphorylase: uap1 (106949684), uap1l1 (106956193).

UDP-Glc biosynthesis, Glc => UDP-Glc (module M00549, complete in this genome)
1) alpha-D-Glucose => alpha-D-Glucose 6-phosphate. ATP + alpha-D-Glucose <=> ADP + alpha-D-Glucose 6-phosphate (R01786, EC 2.7.1.1, 2.7.1.2). Catalysed by hexokinase: 106934578, hk2 (106957698), 106964127, 106965155, 106965156; glucokinase: gck (106962841).
2) alpha-D-Glucose 6-phosphate <=> D-Glucose 1-phosphate. D-Glucose 1-phosphate <=> alpha-D-Glucose 6-phosphate (R00959, EC 5.4.2.2). Catalysed by phosphoglucomutase: 106941839, pgm1 (106949730); phosphoglucomutase / phosphopentomutase: pgm2 (106947398).
3) D-Glucose 1-phosphate <=> UDP-glucose. UTP + D-Glucose 1-phosphate <=> Diphosphate + UDP-glucose (R00289, EC 2.7.7.9). Catalysed by UTP--glucose-1-phosphate uridylyltransferase: 106937061, ugp2b (106955471).

GDP-Man biosynthesis, Man => GDP-Man (module M01015, complete in this genome)
1) D-Mannose => D-Mannose 6-phosphate. ATP + D-Mannose <=> ADP + D-Mannose 6-phosphate (R01326, EC 2.7.1.1). Catalysed by hexokinase: 106934578, hk2, 106964127, 106965155, 106965156.
2) D-Mannose 6-phosphate <=> D-Mannose 1-phosphate (R01818, EC 5.4.2.8). Catalysed by phosphomannomutase: pmm2 (106935606), pmm1 (106961594).
3) D-Mannose 1-phosphate <=> GDP-mannose. GTP + D-Mannose 1-phosphate <=> Diphosphate + GDP-mannose (R00885, EC 2.7.7.13). Catalysed by mannose-1-phosphate guanylyltransferase: gmppb (106950025), gmppaa (106962813).

UDP-Gal biosynthesis, Gal => UDP-Gal (module M00554, complete in this genome)
1) alpha-D-Galactose => alpha-D-Galactose 1-phosphate. ATP + alpha-D-Galactose <=> ADP + alpha-D-Galactose 1-phosphate (R01092, EC 2.7.1.6). Catalysed by galactokinase: galk1 (106942682).
2) alpha-D-Galactose 1-phosphate <=> UDP-alpha-D-galactose. UDP-glucose + alpha-D-Galactose 1-phosphate <=> D-Glucose 1-phosphate + UDP-alpha-D-galactose (R00955, EC 2.7.7.12). Catalysed by UDPglucose--hexose-1-phosphate uridylyltransferase: galt (106950795).

GDP-L-Fuc biosynthesis, L-Fuc => GDP-L-Fuc (module M01001, complete in this genome)
1) L-Fucose => L-Fucose 1-phosphate. ATP + L-Fucose <=> ADP + L-Fucose 1-phosphate (R03161, EC 2.7.1.52). Catalysed by fucokinase: fcsk (106955229).
2) L-Fucose 1-phosphate <=> GDP-L-fucose. GTP + L-Fucose 1-phosphate <=> Diphosphate + GDP-L-fucose (R01951, EC 2.7.7.30). Catalysed by fucose-1-phosphate guanylyltransferase: fpgt (106963637).

UDP-Xyl/L-Ara biosynthesis, UDP-Glc => UDP-Xyl => UDP-L-Ala (module M00997, partly present)
1) UDP-glucose => UDP-glucuronate. UDP-glucose + H2O + 2 NAD+ <=> UDP-glucuronate + 2 NADH + 2 H+ (R00286, EC 1.1.1.22). Catalysed by UDPglucose 6-dehydrogenase: ugdh (106947386).
2) UDP-glucuronate => UDP-D-xylose. UDP-glucuronate <=> UDP-D-xylose + CO2 (R01384, EC 4.1.1.35). Catalysed by UDP-glucuronate decarboxylase: 106962188.
3) UDP-D-xylose <=> UDP-L-arabinose. Reaction R01473. No gene is listed for this step.

Further reactions
  N-Acetyl-alpha-D-galactosamine 1-phosphate <=> UDP-N-acetyl-D-galactosamine. UTP + N-Acetyl-alpha-D-galactosamine 1-phosphate <=> Diphosphate + UDP-N-acetyl-D-galactosamine (R10183, EC 2.7.7.83). Catalysed by UDP-N-acetylglucosamine/UDP-N-acetylgalactosamine diphosphorylase: uap1, uap1l1.
  N-Acetyl-D-glucosamine => N-Acetyl-D-glucosamine 6-phosphate. ATP + N-Acetyl-D-glucosamine <=> ADP + N-Acetyl-D-glucosamine 6-phosphate (R01201, EC 2.7.1.59). Catalysed by N-acetylglucosamine kinase: nagk (106948288).
  D-Fructose 6-phosphate <=> D-Mannose 6-phosphate. D-Mannose 6-phosphate <=> D-Fructose 6-phosphate (R00772, EC 5.3.1.8). Catalysed by mannose-6-phosphate isomerase: mpi (106953011).
  UDP-glucose <=> UDP-alpha-D-galactose (R00291, EC 5.1.3.2). Catalysed by UDP-glucose 4-epimerase: gale (106951729).
  D-Glucuronate => D-Glucuronate 1-phosphate. ATP + D-Glucuronate <=> ADP + D-Glucuronate 1-phosphate (R01476, EC 2.7.1.43). Catalysed by glucuronokinase: gkup (106964377).
  D-Glucosamine 6-phosphate => D-Fructose 6-phosphate. D-Glucosamine 6-phosphate + H2O <=> D-Fructose 6-phosphate + Ammonia (R00765, EC 3.5.99.6). Catalysed by glucosamine-6-phosphate deaminase: 106948496, gnpda1 (106955384).
  UDP-N-acetyl-alpha-D-glucosamine => Chitin. UDP-N-acetyl-alpha-D-glucosamine + Chitin <=> UDP + Chitin (R02335, EC 2.4.1.16). Catalysed by chitin synthase: chs1 (106939846), chs3 (106945023).
  Chitin => N-Acetyl-D-glucosamine. Chitin + H2O <=> N-Acetyl-D-glucosamine + Chitin (R01206, EC 3.2.1.14). Catalysed by chitinase: 106954074, 106954081, 106956038.
  N-Acetyl-D-glucosamine <=> N-Acetyl-D-mannosamine (R01207, EC 5.1.3.8). Catalysed by N-acylglucosamine 2-epimerase: renbp (106949564).
  N-Acetyl-D-mannosamine => N-Acetyl-D-mannosamine 6-phosphate. ATP + N-Acetyl-D-mannosamine <=> ADP + N-Acetyl-D-mannosamine 6-phosphate (R02705, EC 2.7.1.60). Catalysed by bifunctional UDP-N-acetylglucosamine 2-epimerase / N-acetylmannosamine kinase: gne (106959210).
  N-Acetyl-D-glucosamine 6-phosphate => D-Glucosamine 6-phosphate. N-Acetyl-D-glucosamine 6-phosphate + H2O <=> D-Glucosamine 6-phosphate + Acetate (R02059, EC 3.5.1.25). Catalysed by N-acetylglucosamine-6-phosphate deacetylase: amdhd2 (106940569).
  D-Glucosamine => D-Glucosamine 6-phosphate. ATP + D-Glucosamine <=> ADP + D-Glucosamine 6-phosphate (R01961, EC 2.7.1.1). Catalysed by hexokinase: 106934578, hk2, 106964127, 106965155, 106965156.
  Chitin => Chitobiose. Chitin + H2O <=> Chitobiose + Chitin (R02334, EC 3.2.1.14). Catalysed by chitinase: 106954074, 106954081, 106956038.
  Chitobiose => N-Acetyl-D-glucosamine. Chitobiose + H2O <=> 2 N-Acetyl-D-glucosamine (R00022, EC 3.2.1.52). Catalysed by hexosaminidase: hexb (106954224), hexa (106959479).
  alpha-D-Glucose 6-phosphate <=> beta-D-Fructose 6-phosphate (R02740, EC 5.3.1.9). Catalysed by glucose-6-phosphate isomerase: gpia (106938894), gpib (106957723).
  alpha-D-Glucose 6-phosphate <=> D-Fructose 6-phosphate (R13199, EC 5.3.1.9). Catalysed by glucose-6-phosphate isomerase: gpia, gpib.
  D-Fructose => D-Fructose 6-phosphate. ATP + D-Fructose <=> ADP + D-Fructose 6-phosphate (R00760, EC 2.7.1.1). Catalysed by hexokinase: 106934578, hk2, 106964127, 106965155, 106965156.
  N-Acetyl-D-galactosamine => N-Acetyl-alpha-D-galactosamine 1-phosphate. N-Acetyl-D-galactosamine + ATP <=> N-Acetyl-alpha-D-galactosamine 1-phosphate + ADP (R08967, EC 2.7.1.157). Catalysed by N-acetylgalactosamine kinase: galk2 (106935791).

Modules complete in this genome
  UDP-Glc biosynthesis, Glc => UDP-Glc (M00549)
  UDP-Gal biosynthesis, Gal => UDP-Gal (M00554)
  UDP-GlcNAc biosynthesis, eukaryotes, Fru-6P => UDP-GlcNAc (M00892)
  UDP-GlcNAc biosynthesis, GlcNAc => UDP-GlcNAc (M01003)
  GDP-Man biosynthesis, Man => GDP-Man (M01015)
  GDP-L-Fuc biosynthesis, L-Fuc => GDP-L-Fuc (M01001)
  GDP-Man biosynthesis, Fru-6P => GDP-Man (M01000)
